L-serine biosynthesis II

Organism: Dianthus caryophyllus
Source: CarnationCyc enzyme list, placed on PMN pathways by enzyme name (computationally predicted pathway/genome database)
The source copy stores no step order; order and directions below are inferred from shared metabolites.

Identifier: PWY-8011
Synonyms: glycerate–serine pathway
Pathway class: L-serine Biosynthesis
Linked pathways: 3-phospho-D-glycerate -> glycolysis IV (plant cytosol)
Expected taxonomic range: Viridiplantae
Expected taxonomic range: Viridiplantae
References: PMID 29593770, 10970181, 9177031, 21205613, 23098902, 13385257, 4315933

Summary (from the reference record of this pathway):
General Background L-serine biosynthesis is a major metabolic pathway in many organisms. Its end product, L-serine, is not only used in protein synthesis, but also as a precursor for the biosynthesis of glycine, cysteine, tryptophan, and phospholipids. In addition, it directly or indirectly serves as a source of one-carbon units for the biosynthesis of various compounds. Three different L-serine biosynthetic pathways operate in plants. The best studied pathway occurs in relation to photorespiration, where serine is formed from two molecules of glycine. Another pathway, which operates in plastids and forms 3-phosphooxypyruvate as an intermediate, is described in L-serine biosynthesis I. The third pathway, described here, is initiated in the cytosol and involves a (R)-glycerate intermediate. Sbout This Pathway The glycerate–serine pathway is initiated in the cytosol by the enzyme EC 3.1.3.38, 3-phosphoglycerate phosphatase (PGA phosphatase). This enzyme, which has been described in 1971 [PMID 10970181], has not been studied since and the gene encoding it is not known yet. The enzyme has a broad specificity, but 3-phospho-D-glycerate is its preferred substrate. It is confined to the cytosol and is active at low pH (optimum pH 5.9). Its activity was found high in a C4 plant (sorghum), where serine formation via the photorespiratory pathway is very limited due to a low or absent photorespiration. So far PGA phosphatase has only been reported from plants. The second step of the pathway is catalyzed by isoforms of glycerate dehydrogenase/hydroxypyruvate reductases (HPRs). Three isoforms of hydroxypyruvate reductase have been described in plants - a peroxisomal form (HPR1) [PMID 9177031], a cytosolic form (HPR2) [PMID 3548703, 3281657, 16667010, 2039466, 18952776], and a plastidal form (HPR3) [PMID 16666441, 21205613]. While the cytosolic isoform is the most relevant to this cytosolic pathway, it is not impossible that the pathway occurs under certain conditions also in the peroxisome or plastid [PMID 29593770]. Enzymes catalyzing the last step of the pathway, aminotransferases that form L-serine from hydroxypyruvate, exist in the peroxisome, cytosol and plastid [PMID 21205613]. The reaction can proceed with either L-alanine (EC 2.6.1.51, serine—pyruvate transaminase) or glycine (EC 2.6.1.45, serine—glyoxylate transaminase) as the amino group donor. The Arabidopsis enzyme AGT1, which is classified as EC 2.6.1.14, asparagine—oxo-acid transaminase, can transaminate hydroxypyruvate using L-alanine, L-asparagine, glycine and other amino acids [PMID 23098902]. While the first enzyme of the pathway has so far been described only from plants, the later steps of the pathway, resulting in the production of L-serine from (R)-glycerate, have been described from animals [PMID 13385257] and bacteria [PMID 4315933].

Reactions in order:
1. H2O + 3-phospho-D-glycerate => D-glycerate + phosphate (EC 3.1.3.38; 3-PHOSPHOGLYCERATE-PHOSPHATASE-RXN; location: periplasm (sensu Gram-negative Bacteria))
   no enzyme is linked to this step in the database
2. D-glycerate + NAD(P)+ <=> hydroxypyruvate + NAD(P)H + H+ (EC 1.1.1.81; HYDROXYPYRUVATE-REDUCTASE-RXN)
   enzyme: hydroxypyruvate reductase, encoded by DCA36864, DCA61152, DCA6152, DCA21515, DCA30737, DCA53668, DCA57496, DCA13081, DCA23373
3. glycine + hydroxypyruvate <=> glyoxylate + L-serine (EC 2.6.1.45; SERINE-GLYOXYLATE-AMINOTRANSFERASE-RXN)
   enzyme: serine-glyoxylate aminotransferase, encoded by DCA46023
4. L-alanine + hydroxypyruvate <=> pyruvate + L-serine (EC 2.6.1.51; SERINE--PYRUVATE-AMINOTRANSFERASE-RXN)
   no enzyme is linked to this step in the database
   follows step 2

Genes (10): DCA36864, DCA61152, DCA6152, DCA21515, DCA30737, DCA53668, DCA57496, DCA13081, DCA23373, DCA46023
